Salmonella enterica subsp. enterica serovar London CVM 35153
============================================================

Carbohydrate-active enzymes of this genome, by CAZy family (locus or protein name [GenBank protein]).
Taxonomy ID: 149390
Lineage: cellular organisms; Bacteria; Pseudomonadati; Pseudomonadota; Gammaproteobacteria; Enterobacterales; Enterobacteriaceae; Salmonella; Salmonella enterica; Salmonella enterica subsp. enterica
Glycoside Hydrolases (GH) in 48 proteins; GlycosylTransferases (GT) in 41 proteins; Carbohydrate Esterases (CE) in 3 proteins; Carbohydrate-Binding Modules (CBM) in 12 proteins

GH1 (2): HFU13_03990 (BglA) [QQH50875.1]; HFU13_00345 [QQH50188.1]
GH3 (2): HFU13_16490 (NagZ) [QQH53141.1]; HFU13_07775 (BglX) [QQH51565.1]
GH4 (2): HFU13_09220 (MelA) [QQH51819.1]; HFU13_17025 [QQH53236.1]
GH8 (1): HFU13_01165 (BcsZ) [QQH50342.1]
GH13 (4): HFU13_00915 [QQH50295.1]; HFU13_09945 (TreC) [QQH51950.1]; HFU13_20355 (AmyA) [QQH53854.1]; HFU13_18255 (TreY) [QQH53466.1]
GH18+CBM5 (1): HFU13_10745 [QQH52096.1]
GH19 (1): HFU13_19890 (fragment) [QQH53768.1]
GH19+CBM73 (1): HFU13_11850 [QQH52299.1]
GH23 (5): HFU13_03675 (MltC) [QQH50814.1]; HFU13_10565 (SltY) [QQH52061.1]; HFU13_04830 (IagB) [QQH51032.1]; HFU13_05735 (MltF) [QQH51189.1]; HFU13_19510 (EmtA) [QQH53699.1]
GH23+CBM50+CBM50 (1): HFU13_11985 (MltD) [QQH52320.1]
GH24 (2): HFU13_01225 (fragment) [QQH50353.1]; HFU13_15145 [QQH52886.1]
GH31 (3): HFU13_10865 [QQH52120.1]; HFU13_00495 (YicI) [QQH50212.1]; HFU13_21660 [QQH54080.1]
GH33 (1): HFU13_16700 [QQH53178.1]
GH37 (2): HFU13_01235 (TreF) [QQH50355.1]; HFU13_19495 [QQH54377.1]
GH43 (1): HFU13_11420 [QQH52218.1]
GH73 (2): HFU13_16355 (FlgJ) [QQH53115.1]; HFU13_00920 [QQH50296.1]
GH77 (1): HFU13_01650 (MalQ) [QQH50434.1]
GH102 (1): HFU13_04300 (MltA) [QQH50933.1]
GH103 (1): HFU13_05060 (MltB) [QQH51074.1]
GH104 (1): HFU13_08035 [QQH51611.1]
GH105 (1): HFU13_20100 [QQH53809.1]
GH108 (1): HFU13_10735 [QQH52094.1]
GH127 (1): HFU13_00840 [QQH50280.1]
GH186 (2): HFU13_16195 (MdoG) [QQH53084.1]; HFU13_18575 [QQH53527.1]
GHnc (3): HFU13_22975 [QQH54492.1]; HFU13_00210 [QQH50164.1]; HFU13_16440 (YceG) [QQH53131.1]
GT1 (1): HFU13_05350 (IroB) [QQH51124.1]
GT2 (7): HFU13_21005 [QQH53959.1]; HFU13_00700 [QQH50252.1]; HFU13_21130 (WcaA) [QQH53980.1]; HFU13_16200 (MdoH) [QQH53085.1]; HFU13_21110 (WcaE) [QQH53976.1]; HFU13_01155 (BcsA) [QQH50340.1]; HFU13_07170 (ArnC) [QQH51452.1]
GT4 (6): HFU13_21120 (WcaC) [QQH53978.1]; HFU13_21085 (WcaI) [QQH53971.1]; HFU13_00640 (WaaB) [QQH50240.1]; HFU13_21055 (WcaL) [QQH53965.1]; HFU13_00625 [QQH50237.1]; HFU13_00665 [QQH50245.1]
GT5 (1): HFU13_01575 (GlgA) [QQH50419.1]
GT8 (3): HFU13_00635 [QQH50239.1]; HFU13_00650 (RfaJ) [QQH50242.1]; HFU13_00645 (WaaO) [QQH50241.1]
GT9 (3): HFU13_00620 (RfaQ) [QQH50236.1]; HFU13_00680 (RfaF) [QQH50248.1]; HFU13_00675 (RfaC) [QQH50247.1]
GT19 (1): HFU13_11830 (LpxB) [QQH52295.1]
GT20 (1): HFU13_20185 (OtsA) [QQH53825.1]
GT26 (1): HFU13_22085 (RffM) [QQH54149.1]
GT28 (1): HFU13_11315 (MurG) [QQH52198.1]
GT30 (1): HFU13_00615 (WaaA) [QQH50235.1]
GT35 (2): HFU13_01580 (GlgP) [QQH50420.1]; HFU13_01645 (MalP) [QQH50433.1]
GT51 (4): HFU13_02590 (MtgA) [QQH50611.1]; HFU13_01750 (MrcA) [QQH50454.1]; HFU13_05915 (PbpC) [QQH51225.1]; HFU13_11635 (MrcB) [QQH52259.1]
GT56 (1): HFU13_22095 [QQH54151.1]
GT73 (1): HFU13_00660 (WaaZ) [QQH50244.1]
GT83 (1): HFU13_07155 (ArnT) [QQH51449.1]
GT119 (2): HFU13_11310 (FtsW) [QQH52197.1]; HFU13_13860 (MrdB) [QQH52662.1]
GT120 (1): HFU13_22090 (WzyE) [QQH54150.1]
GT121 (1): HFU13_00670 (RfaL) [QQH50246.1]
GTnc (2): HFU13_14305 (fragment) [QQH52735.1]; HFU13_08620 [QQH51712.1]
CE8 (1): HFU13_14610 [QQH52786.1]
CE9 (1): HFU13_14080 (NagA) [QQH52698.1]
CE11 (1): HFU13_11345 (LpxC) [QQH52204.1]
CBM34+GH13 (1): HFU13_12740 (MalZ) [QQH52452.1]
CBM48+GH13 (4): HFU13_18260 (TreZ) [QQH53467.1]; HFU13_18250 (GlgX) [QQH53465.1]; HFU13_01560 (GlgB) [QQH50416.1]; HFU13_01565 (GlgX) [QQH50417.1]
CBM50 (4): HFU13_05245 (LysM) [QQH51104.1]; HFU13_19995 (MepM) [QQH53789.1]; HFU13_04595 (NlpD) [QQH50990.1]; HFU13_04055 [QQH50888.1]